Protein homeostasis > autophagy > phagophore expansion > membrane shuttling
Prasinoderma coloniale, MapMan bin assignment (PLAZA 5.0)

Identifier: 19.3.3.5
Parent bin: Protein homeostasis > autophagy > phagophore expansion
Child terms with annotated genes: Protein homeostasis > autophagy > phagophore expansion > membrane shuttling > ATG9-2-18 membrane-recruiting complex (2)

Protein homeostasis > autophagy > phagophore expansion > membrane shuttling > ATG9-2-18 membrane-recruiting complex (2):
PRCOL_00006952, PRCOL_00000043
